Riboflavin biosynthesis in Aquabacterium commune

Class: Cofactor biosynthesis. Proteins placed by automatic annotation (unreviewed entries).

Sub-pathway: 2-hydroxy-3-oxobutyl phosphate from D-ribulose 5-phosphate
Step 1 of 1: 3,4-dihydroxy-2-butanone-4-phosphate synthase (EC 4.1.99.12). Genes: ribB (EV672_102330, A0A4R6RHY9)
  D-ribulose 5-phosphate = (2S)-2-hydroxy-3-oxobutyl phosphate + formate + H(+) [RHEA:18457]

Sub-pathway: 5-amino-6-(D-ribitylamino)uracil from GTP
Step 1 of 4: GTP cyclohydrolase II (EC 3.5.4.25). Genes: ribA (EV672_10378, A0A4R6RE71)
  GTP + 4 H2O = 2,5-diamino-6-hydroxy-4-(5-phosphoribosylamino)-pyrimidine + formate + 2 phosphate + 3 H(+) [RHEA:23704]
Step 2 of 4: diaminohydroxyphosphoribosylaminopyrimidine deaminase (EC 3.5.4.26); 5-amino-6-(5-phosphoribosylamino)uracil reductase (EC 1.1.1.193). Genes: EV672_102332 (A0A4R6RI24)
  2,5-diamino-6-hydroxy-4-(5-phosphoribosylamino)-pyrimidine + H2O + H(+) = 5-amino-6-(5-phospho-D-ribosylamino)uracil + NH4(+) [RHEA:21868]
  5-amino-6-(5-phospho-D-ribitylamino)uracil + NADP(+) = 5-amino-6-(5-phospho-D-ribosylamino)uracil + NADPH + H(+) [RHEA:17845]

Sub-pathway: riboflavin from 2-hydroxy-3-oxobutyl phosphate and 5-amino-6-(D-ribitylamino)uracil
Step 1 of 2: 6,7-dimethyl-8-ribityllumazine synthase (EC 2.5.1.78). Genes: ribH (EV672_102329, A0A4R6RHQ3)
  (2S)-2-hydroxy-3-oxobutyl phosphate + 5-amino-6-(D-ribitylamino)uracil = 6,7-dimethyl-8-(1-D-ribityl)lumazine + phosphate + 2 H2O + H(+) [RHEA:26152]
